RNA polymerase in Ruficoccus ZRK36

Genome GCF_019603315.1 (Verrucomicrobiota); 8 of 16 orthologous groups present.

- RpoA, DNA-directed RNA polymerase, alpha subunit/40 kD subunit (COG0202): K0V07_RS16265 (WP_220622449.1, 351 aa)
- RpoB, DNA-directed RNA polymerase, beta subunit/140 kD subunit (COG0085): K0V07_RS00005 (WP_220622481.1, 1233 aa)
- RpoC, DNA-directed RNA polymerase, beta' subunit/160 kD subunit (COG0086): K0V07_RS16420 (WP_220622480.1, 1386 aa)
- RpoD, DNA-directed RNA polymerase, sigma subunit (sigma70/sigma32) (COG0568): K0V07_RS01810 (WP_220622821.1, 355 aa), K0V07_RS03395 (WP_255568117.1, 316 aa), K0V07_RS16620 (WP_220622193.1, 574 aa)
- RpoE, DNA-directed RNA polymerase specialized sigma subunit, sigma24 family (COG1595): K0V07_RS04480 (WP_220623340.1, 194 aa), K0V07_RS06160 (WP_220623663.1, 202 aa), K0V07_RS06410 (WP_220623713.1, 195 aa), K0V07_RS07470 (WP_220623906.1, 196 aa), K0V07_RS10010 (WP_220621248.1, 184 aa), K0V07_RS10570 (WP_220621355.1, 169 aa), K0V07_RS10585 (WP_220621358.1, 205 aa), K0V07_RS11205 (WP_220621479.1, 196 aa), K0V07_RS13975 (WP_220622002.1, 194 aa)
- RpoN, DNA-directed RNA polymerase specialized sigma subunit, sigma54 homolog (COG1508): K0V07_RS09075 (WP_220621072.1, 484 aa)
- RpoZ, DNA-directed RNA polymerase, subunit K/omega (COG1758): K0V07_RS00630 (WP_220622602.1, 70 aa)
- FliA, DNA-directed RNA polymerase specialized sigma subunit (COG1191): K0V07_RS01495 (WP_220622765.1, 249 aa)
Not found in this genome: RpoE (COG3343), RpoEps (COG5503), RpoF (COG1460), RPB5 (COG2012), RPB7 (COG1095), RPB9 (COG1594), RPB11 (COG1761), RPC10 (COG1996)
